One subsystem of EMBL GEMs Agreia bicolorata VKM Ac 1804, a genome-scale metabolic model of Agreia bicolorata VKM Ac 1804: 3 reactions and 4 genes.
The model file names no subsystems; reactions are grouped by the subsystem or pathway that their identifiers have in BiGG, VMH, KEGG or MetaCyc, so a group may be only a fragment of its pathway.

1. Glycerate kinase, EC 2.7.1.31
   ATP + (R)-Glycerate -> 3-Phospho-D-glycerate + ADP + H+  (cytosol)
   Genes: WP_044441926.1 or WP_044442577.1

2. Glycolate dehydrogenase (NAD), EC 1.1.1.79
   Glyoxylate + H+ + Nicotinamide adenine dinucleotide - reduced -> Glycolate + Nicotinamide adenine dinucleotide  (cytosol)
   Genes: WP_044442586.1 or WP_084605827.1

3. Glycolate dehydrogenase (NADP), EC 1.1.1.79
   Glyoxylate + H+ + Nicotinamide adenine dinucleotide phosphate - reduced -> Glycolate + Nicotinamide adenine dinucleotide phosphate  (cytosol)
   Genes: WP_084605827.1

Subsystem: Glyoxylate Metabolism